Organism: Oryza sativa ssp. indica
Source: MapMan bin assignment (PLAZA 5.0)

Genes assigned to this bin (1):
- OsR498G0511397800.01

MapMan bin: Cell wall organisation > pectin > modification and degradation > polygalacturonase activities > polygalacturonase (PGX1)
Identifier: 21.3.5.1.3
Parent bin: Cell wall organisation > pectin > modification and degradation > polygalacturonase activities
